L-phenylalanine degradation V

Organism: Zea mays CML52
Source: MaizeGDB_E2P2_CML52 E2P2 pathway table (computationally predicted pathway/genome database)

Reactions in order:
1. 4a-hydroxy-N10-formyltetrahydrofolate => an N10-formyl-7,8-dihydrofolate + H2O (EC 4.2.1.96; RXN-13908)
   enzyme: 4a-hydroxytetrahydrobiopterin dehydratase, encoded by Zm00019ab061480, Zm00019ab148420
   follows step 3
2. an N10-formyl-7,8-dihydrofolate + NADH + H+ => an N10-formyltetrahydrofolate + NAD+ (EC 1.5.1.34; RXN-13909)
   no enzyme is linked to this step in the database
3. L-phenylalanine + an N10-formyltetrahydrofolate + dioxygen => 4a-hydroxy-N10-formyltetrahydrofolate + L-tyrosine (EC 1.14.16.1; RXN-13907)
   no enzyme is linked to this step in the database

Genes (2): Zm00019ab061480, Zm00019ab148420

Identifier: PWY-7158
Pathway class: L-phenylalanine Degradation
Evidence in the reference record: computational, experimental
References: PMID 20959559

Summary (from the reference record of this pathway):
Phenylalanine hydroxylase (PAH) catalyzes the degradation of phenylalanine to tyrosine. The enzyme was reported in human, animal and some microbes. Deficiency of PAH in human is related to the metabolic disorder phenylketonuria. It is only very recent, through a phylogenetic and biochemical study, PAH was shown to present in nonflowering plants [PMID 20959559]. Still, there is no evidence for its presence in flowering plants [PMID 20959559, 18245455]. The cofactor for human PAH is tetrahydrobiopterin [PMID 10727395] which however does not exist in plants. In vitro assay of recombinant PAH from chlamydomonas or moss showed highest enzyme activity with 10-formyltetrahydrofolate. Thus 10-formyltetrahydrofolate is very likely to be the in vivo cofactor in plants [PMID 20959559]. PAH reaction converts the cofactor 10-formyltetrahydrofolate to 10-formyltetrahydrofolate-4a-carbinolamine which needs to be recycled back to 10-formyltetrahydrofolate. Similar to the human pathway (see L-phenylalanine degradation I (aerobic)), the cofactor regeneration in plants needs pterin-4a-carbinolamine dehydratase (PCD) and q-dihydropterin reductase (qDHPR). Plant PCD has been identified [18245455], but qDHPR remains to be unknown in plants. The qDHPR reaction seems unlikely to be mediated by dihydrofolate reductase (DHFR, EC 1.5.1.3) because PAH and PCD are both plastidial yet DHFR is in mitochondria [PMID 21275646].
